A KEGG organism pathway
Organism: Apibacter sp. B2966 (Prokaryotes > Bacteria > Bacteroidota > Apibacter)
The steps and any description are KEGG's general ones. This genome's genes are matched to them by orthology.

Reaction sequence 1 (genes listed for only part of it)
1) Malonyl-[acyl-carrier protein] => Malonyl-[acp] methyl ester. Reaction R09543. No gene is listed for this step.
2) Malonyl-[acp] methyl ester => 3-Ketoglutaryl-[acp] methyl ester. Malonyl-[acp] methyl ester + Malonyl-[acyl-carrier protein] <=> 3-Ketoglutaryl-[acp] methyl ester + CO2 + Acyl-carrier protein (R10115, EC 2.3.1.179). Catalysed by 3-oxoacyl-[acyl-carrier-protein] synthase II: G8C43_05900, fabF (G8C43_07850).
3) 3-Ketoglutaryl-[acp] methyl ester => 3-Hydroxyglutaryl-[acp] methyl ester. 3-Ketoglutaryl-[acp] methyl ester + NADPH + H+ <=> 3-Hydroxyglutaryl-[acp] methyl ester + NADP+ (R10116, EC 1.1.1.100). Catalysed by 3-oxoacyl-[acyl-carrier protein] reductase: G8C43_05935, fabG (G8C43_09170).
4) 3-Hydroxyglutaryl-[acp] methyl ester => Enoylglutaryl-[acp] methyl ester. Reaction R10117. No gene is listed for this step.
5) Enoylglutaryl-[acp] methyl ester => Glutaryl-[acp] methyl ester. Enoylglutaryl-[acp] methyl ester + NADPH + H+ <=> Glutaryl-[acp] methyl ester + NADP+ (R10118, EC 1.3.1.10). Catalysed by enoyl-[acyl-carrier protein] reductase I: G8C43_05055.
6) Glutaryl-[acp] methyl ester => 3-Ketopimeloyl-[acp] methyl ester. Glutaryl-[acp] methyl ester + Malonyl-[acyl-carrier protein] <=> 3-Ketopimeloyl-[acp] methyl ester + CO2 + Acyl-carrier protein (R10119, EC 2.3.1.179). Catalysed by 3-oxoacyl-[acyl-carrier-protein] synthase II: G8C43_05900, fabF.
7) 3-Ketopimeloyl-[acp] methyl ester => 3-Hydroxypimeloyl-[acp] methyl ester. 3-Ketopimeloyl-[acp] methyl ester + NADPH + H+ <=> 3-Hydroxypimeloyl-[acp] methyl ester + NADP+ (R10120, EC 1.1.1.100). Catalysed by 3-oxoacyl-[acyl-carrier protein] reductase: G8C43_05935, fabG.
8) 3-Hydroxypimeloyl-[acp] methyl ester => Enoylpimeloyl-[acp] methyl ester. Reaction R10121. No gene is listed for this step.
9) Enoylpimeloyl-[acp] methyl ester => Pimeloyl-[acyl-carrier protein] methyl ester. Enoylpimeloyl-[acp] methyl ester + NADPH + H+ <=> Pimeloyl-[acyl-carrier protein] methyl ester + NADP+ (R10122, EC 1.3.1.10). Catalysed by enoyl-[acyl-carrier protein] reductase I: G8C43_05055.
10) Pimeloyl-[acyl-carrier protein] methyl ester => Pimeloyl-[acyl-carrier protein]. Reaction R09725. No gene is listed for this step.

Further reactions
  Biotin => Biotinyl-5'-AMP. ATP + Biotin <=> Diphosphate + Biotinyl-5'-AMP (R01074, EC 6.3.4.15). Catalysed by BirA family transcriptional regulator, biotin operon repressor / biotin---[acetyl-CoA-carboxylase] ligase: G8C43_09440.
  Biotinyl-5'-AMP => Holo-[carboxylase]. Biotinyl-5'-AMP + Apo-[carboxylase] <=> AMP + Holo-[carboxylase] (R05145, EC 6.3.4.15). Catalysed by BirA family transcriptional regulator, biotin operon repressor / biotin---[acetyl-CoA-carboxylase] ligase: G8C43_09440.

The pathway described above: Biotin metabolism - Apibacter sp. B2966
KEGG pathway apib00780
Class: Metabolism > Metabolism of cofactors and vitamins
